Organism: Natronorubrum bangense JCM 10635. Proteins placed by automatic annotation (unreviewed entries).

Sub-pathway: GMP from XMP (L-Gln route)
Step 1 of 1: GMP synthase (glutamine-hydrolyzing) (EC 6.3.5.2). Genes: guaAB (C494_11885, L9WEL2), guaAA (C494_01132, L9WSJ2)
  XMP + L-glutamine + ATP + H2O = GMP + L-glutamate + AMP + diphosphate + 2 H(+) [RHEA:11680]

Pathway: GMP biosynthesis (purine metabolism) in Natronorubrum bangense JCM 10635.
